MapMan bin: Vesicle trafficking > multi-pathway trafficking regulation > vesicle tethering > Golgin-mediated tethering > golgin (GC2)
Species: Lotus japonicus
Database: MapMan bin assignment (MapMan store resource 543)
Identifier: 22.5.2.10.4
Parent bin: Vesicle trafficking > multi-pathway trafficking regulation > vesicle tethering > Golgin-mediated tethering

Genes assigned to this bin (1):
- lotjagi4g1v0463500
